8-oxo-(d)GTP detoxification I in Pelvetia canaliculata
Subsystem of phaeogem Pelvetia canaliculata, a genome-scale metabolic model of Pelvetia canaliculata. It holds 3 reactions and 4 genes.

1. RXN-11409
   GTP + 2 hydroxyl radical → 8-oxo-GTP + H2O  (cytosol)

2. RXN-11410
   dGTP + 2 hydroxyl radical → 8-oxo-dGTP + H2O  (cytosol)

3. 8-oxo-dGTP diphosphohydrolase (RXN-11396)
   8-oxo-dGTP + H2O → H+ + 8-oxo-dGMP + diphosphate  (cytosol)
   Genes: (P_canaliculata_contig18605_9389_1 and P_canaliculata_contig9685_23723_1) or (P_canaliculata_contig8428_22231_1) or (P_canaliculata_contig10886_1161_1)

Genes: P_canaliculata_contig18605_9389_1, P_canaliculata_contig9685_23723_1, P_canaliculata_contig8428_22231_1, P_canaliculata_contig10886_1161_1